Organism: Erigeron canadensis
Source: MapMan bin assignment (PLAZA 5.0)

Genes assigned to this bin (1):
- ECA238G3446

MapMan bin: Protein modification > cysteine disulfide formation > chloroplast > thiol-disulfide oxidoreductase (LTO1)
Identifier: 18.12.2.1
Parent bin: Protein modification > cysteine disulfide formation > chloroplast
